Protein lipoylation via exogenous pathway in Mycena sanguinolenta

Class: Protein modification. Proteins placed by automatic annotation (unreviewed entries).

Other members. Genes: MSAN_02345000 (A0A8H6X6E5)
